Proline biosynthesis in Acetilactobacillus jinshanensis HSLZ-75

Genome GCF_004359375.1 (Bacilli); 1 of 4 orthologous groups present.

- ProC, Pyrroline-5-carboxylate reductase (COG0345; EC 1.5.1.2): ELX58_RS04975 (WP_133442055.1, 258 aa)
Not found in this genome: ProB (COG0263), ProA (COG0014), OCDMu (COG2423)
